Organism: Mangrovicoccus algicola. Proteins placed by automatic annotation (unreviewed entries).

Sub-pathway: L-serine from 3-phospho-D-glycerate
Step 1 of 3: phosphoglycerate dehydrogenase (EC 1.1.1.95). Genes: ICN82_15835 (A0A8J7CYK2)
  (2R)-3-phosphoglycerate + NAD(+) = 3-phosphooxypyruvate + NADH + H(+) [RHEA:12641]
Step 2 of 3: phosphoserine transaminase (EC 2.6.1.52). Genes: ICN82_15830 (A0A8J6ZBE6)
  O-phospho-L-serine + 2-oxoglutarate = 3-phosphooxypyruvate + L-glutamate [RHEA:14329]
Step 3 of 3: phosphoserine phosphatase (EC 3.1.3.3). Genes: serB (ICN82_15820, A0A8J6Z833)
  O-phospho-D-serine + H2O = D-serine + phosphate [RHEA:24873]
  O-phospho-L-serine + H2O = L-serine + phosphate [RHEA:21208]

Pathway: L-serine biosynthesis (amino-acid biosynthesis) in Mangrovicoccus algicola.
